Organism: Mus musculus (translated from human by orthology)
Modification: phosphorylation

Substrates and sites (the sources may list a subunit or partner of the modifying enzyme):
Aanat: Thr29 [SIGNOR; PMID 11336675]
Abca1: Ser1042 [HPRD, KEA, PhosphoSite, Reactome, SIGNOR, phosphoELM; PMID 12196520]; Ser2054 [HPRD, KEA, PhosphoSite, Reactome, SIGNOR, phosphoELM; PMID 12196520]
Abcb1a: Ser663 [HPRD, PhosphoSite, phosphoELM]; Ser667 [HPRD, PhosphoSite, phosphoELM]
Abcc9: Thr633 [PhosphoSite]; Ser1387 [PhosphoSite]; Ser1465 [PhosphoSite]
Abhd5: Ser239 [PhosphoSite]
Acaca: Ser77 [KEA, Sparser, phosphoELM; PMID 7907095, 19700529]; Ser79 [KEA, Sparser, phosphoELM; PMID 7907095, 19700529]; Ser115 [HPRD, KEA, PhosphoSite, phosphoELM; PMID 7907095]; Ser1125 [KEA; PMID 2900138, 7907095]; Ser1143 [KEA; PMID 2900138, 7907095]; Ser1200 [KEA, SIGNOR, phosphoELM; PMID 2900138, 7907095]; Ser1202 [KEA, SIGNOR, phosphoELM; PMID 2900138, 7907095]; Ser1238 [HPRD, KEA, PhosphoSite, phosphoELM; PMID 2900138, 7907095]
Acadvl: Ser587 [PhosphoSite, SIGNOR; PMID 19889959]
Acly: Ser455 [HPRD, KEA, PhosphoSite, SIGNOR, phosphoELM; PMID 10653665, 17924679, 18088087, 18452278, 18669648, 18767875, 19415658, 15302935, 17081983]
Adcy8: Ser113 [PhosphoSite]
Add1: Ser59 [PhosphoSite, phosphoELM]; Ser408 [HPRD, KEA, PhosphoSite, SIGNOR, phosphoELM; PMID 8810272]; Ser436 [HPRD, KEA, PhosphoSite, SIGNOR, phosphoELM; PMID 18669648, 8810272, 17081983]; Ser481 [KEA, PhosphoSite, SIGNOR; PMID 8810272]; Ser724 [KEA, PhosphoSite; PMID 9679146]
Add2: Thr55 [PhosphoSite, phosphoELM]; Ser712 [HPRD, KEA, PhosphoSite, SIGNOR, phosphoELM; PMID 18452278, 19664994, 8810272, 9679146, 16116087]
Add3: Ser693 [KEA; PMID 9607561]
Adrb1: Ser301 [PhosphoSite]
Adrb2: Ser261 [PhosphoSite]; Ser262 [HPRD, PhosphoSite, phosphoELM]; Ser345 [HPRD, PhosphoSite, phosphoELM]; Ser346 [HPRD, PhosphoSite, phosphoELM]
Ahnak: Thr159 [KEA; PMID 17564427]
Aicda: Thr27 [PhosphoSite, SIGNOR; PMID 18417471]; Ser38 [HPRD, PhosphoSite, SIGNOR; PMID 18417471]
Aida: Ser161 [PhosphoSite]
Akap12: Ser613 [PhosphoSite, SIGNOR; PMID 14657015]; Ser628 [PhosphoSite]; Ser682 [PhosphoSite, SIGNOR; PMID 14657015]; Ser684 [PhosphoSite, SIGNOR; PMID 14657015]; Ser774 [PhosphoSite, SIGNOR; PMID 14657015]
Akap13: Ser1532 [HPRD, PhosphoSite, SIGNOR, phosphoELM; PMID 15229649]; Ser1567 [HPRD, PhosphoSite, SIGNOR, phosphoELM; PMID 15229649]; Ser2697 [PhosphoSite, SIGNOR; PMID 15383279]
Alox5: Ser272 [HPRD, PhosphoSite, phosphoELM]; Ser448 [PhosphoSite]; Ser524 [PhosphoSite, SIGNOR, phosphoELM; PMID 15280375]; Ser671 [PhosphoSite]
Anxa1: Thr216 [HPRD, PhosphoSite, phosphoELM]
Apc: Ser2053 [SIGNOR; PMID 11050185]
Apobec2: Thr68 [SIGNOR; PMID 18417471]
App: Ser679 [PhosphoSite]
Appl1: Ser410 [PhosphoSite]
Aqp2: Ser256 [HPRD, PhosphoSite, Reactome, phosphoELM]
Aqp4: Ser276 [PhosphoSite]
Aqp5: Ser156 [PhosphoSite, SIGNOR; PMID 26569106]; Thr259 [PhosphoSite]
Arhgap17: Ser698 [PhosphoSite, SIGNOR; PMID 26507661]
Arhgdia: Ser174 [PhosphoSite, SIGNOR, phosphoELM; PMID 18768928]
Arhgef2: Thr114 [PhosphoSite]; Ser885 [PhosphoSite]
Arhgef6: Ser639 [SIGNOR; PMID 26507661]; Ser679 [PhosphoSite, SIGNOR; PMID 26507661]
Arpp19: Ser104 [PhosphoSite]
Arpp21: Ser57 [PhosphoSite, SIGNOR; PMID 10854908]
Arx: Ser266 [PhosphoSite]
Asic1: Ser477 [SIGNOR; PMID 12578970]
Atf1: Ser63 [HPRD, KEA, PhosphoSite, SIGNOR, phosphoELM; PMID 20068231, 8663317, 11018520, 11335727, 11909979, 12414794, 8384217, 9016641]
Atf2: Ser44 [KEA, PhosphoSite, phosphoELM; PMID 15105425, 1661585, 92095966]; Ser63 [KEA, PhosphoSite, phosphoELM; PMID 15105425, 1661585, 92095966]
Atf4: Ser218 [PhosphoSite]
Atg16l1: Ser269 [PhosphoSite]; Ser287 [PhosphoSite]
Atp1a1: Ser943 [PhosphoSite]
Atp2b1: Ser1178 [HPRD, KEA, SIGNOR; PMID 18669648, 19651622, 20068231, 2548572, 17081983]
Atp5if1: Ser39 [PhosphoSite]
Atp6v1a: Ser175 [PhosphoSite]
Atr: Ser438 [PhosphoSite]
Atxn1: Ser751 [HPRD, PhosphoSite, phosphoELM]
Aurka: Thr279 [HPRD, KEA, NCI-PID, PhosphoSite, SIGNOR, phosphoELM; PMID 11039908, 16083426]
Aurkc: Thr171 [PhosphoSite]
Avpr2: Ser255 [PhosphoSite]
Bad: Ser112 [HPRD, KEA, PhosphoNetworks, PhosphoSite, SIGNOR, phosphoELM; PMID 11983683, 10230394, 18794113]; Ser136 [HPRD, PhosphoNetworks, PhosphoSite, SIGNOR, phosphoELM; PMID 10230394, 10949026]; Ser155 [HPRD, KEA, NCI-PID, PhosphoNetworks, PhosphoSite, SIGNOR, phosphoELM; PMID 10837486, 10880354, 10949026, 18669648, 18707149, 20166139, 16403219, 10230394, 18794113]
Banp: Ser347 [PhosphoSite]
Bcam: Ser615 [PhosphoSite]
Braf: Ser464 [HPRD, PhosphoSite, SIGNOR, phosphoELM; PMID 11510412]; Ser465 [HPRD, KEA, PhosphoSite; PMID 11510412]
Brsk2: Thr261 [PhosphoSite]
Cacna1c: Ser1487 [PhosphoSite]; Ser1897 [HPRD, KEA, PhosphoSite; PMID 8612821, 9247274]; Ser1927 [HPRD, KEA, PhosphoSite; PMID 8612821, 9247274]
Cacna1s: Ser687 [KEA; PMID 2844809]; Ser1575 [SIGNOR; PMID 20937870]; Ser1617 [KEA; PMID 2844809]; Ser1759 [KEA; PMID 1322891]
Cacnb2: Thr215 [KEA; PMID 10441130]; Ser510 [HPRD, KEA, SIGNOR, phosphoELM; PMID 10441130, 10567342]; Ser529 [SIGNOR; PMID 10441130]
Cacng2: Thr321 [HPRD, KEA, PhosphoSite, SIGNOR; PMID 11805122]
Cad: Ser132 [HPRD, KEA, PhosphoSite, SIGNOR, phosphoELM; PMID 17322306, 18669648, 18691976, 18707149, 18767875, 19651622, 19664994, 19664995, 20068231, 11986331, 17081983]; Ser1406 [HPRD, KEA, PhosphoSite, SIGNOR, phosphoELM; PMID 11986331, 18669648, 18691976, 20068231, 4092695, 17206380]; His1856 [PhosphoSite]; Ser1859 [HPRD, KEA, PhosphoSite, SIGNOR, phosphoELM; PMID 17322306, 18669648, 18691976, 18707149, 18767875, 19651622, 19664994, 19664995, 20068231, 11986331, 17081983]
Camk1d: Ser349 [PhosphoSite]
Camkk1: Ser52 [KEA; PMID 11574070]; Ser74 [HPRD, KEA, PhosphoNetworks, PhosphoSite; PMID 10187789, 11574070]; Thr108 [HPRD, KEA, PhosphoNetworks, PhosphoSite, SIGNOR, phosphoELM; PMID 10187789, 11574070]; Ser458 [KEA, PhosphoNetworks; PMID 10187789, 11574070]; Ser475 [KEA, PhosphoNetworks, PhosphoSite; PMID 11574070]
Camkk2: Ser99 [PhosphoSite]; Ser495 [PhosphoSite]; Ser511 [PhosphoSite]
Capn1: Ser255 [PhosphoSite]; Ser415 [PhosphoSite]; Ser418 [PhosphoSite]
Capn2: Ser369 [PhosphoSite, phosphoELM]; Thr370 [PhosphoSite, SIGNOR, phosphoELM; PMID 11909964]
Carm1: Ser448 [PhosphoSite]
Casp9: Ser195 [PhosphoSite, SIGNOR; PMID 15703181]; Ser221 [SIGNOR; PMID 15703181]
Cast: Ser134 [SIGNOR; PMID 36984009]
Cavin1: Ser169 [PhosphoSite]; Ser171 [PhosphoSite]; Thr304 [PhosphoSite]; Ser368 [PhosphoSite]
Cbx3: Ser93 [HPRD, PhosphoSite, SIGNOR, phosphoELM; PMID 16531993]
Ccnd1: Ser90 [HPRD, KEA, PhosphoSite, SIGNOR, phosphoELM; PMID 8058338]; Ser197 [HPRD, KEA, PhosphoSite, phosphoELM; PMID 8058338]; Ser234 [HPRD, KEA, PhosphoSite, SIGNOR, phosphoELM; PMID 8058338]
Cd44: Ser733 [HPRD, PhosphoSite, SIGNOR, phosphoELM; PMID 16785995]
Cdc25b: Ser149 [PhosphoSite]; Ser229 [PhosphoSite]; Ser321 [PhosphoSite]
Cdc37: Ser98 [PhosphoSite]
Cdk16: Ser12 [HPRD, KEA, PhosphoSite; PMID 12154078, 18691976]; Ser86 [HPRD, PhosphoSite, phosphoELM]; Ser110 [HPRD, KEA, PhosphoSite; PMID 12154078, 18691976, 19651622, 20068231]; Ser118 [HPRD; PMID 12154078, 18691976, 19651622, 20068231]; Ser119 [HPRD, KEA, PhosphoSite; PMID 17322306, 18212344, 18691976, 19651622, 20068231, 12154078]; Ser153 [HPRD, KEA, PhosphoSite, SIGNOR; PMID 17322306, 18212344, 18669648, 18691976, 18767875, 19651622, 20068231, 12154078, 22184064]; Ser184 [HPRD, PhosphoSite, phosphoELM]
Cdk18: Ser12 [PhosphoSite, SIGNOR; PMID 28361970]; Ser14 [PhosphoSite, SIGNOR; PMID 28361970]; Ser66 [PhosphoSite]; Ser109 [PhosphoSite]
Cdk9: Ser347 [PhosphoSite]
Cdkn2d: Thr141 [PhosphoSite]
Cetn2: Ser170 [PhosphoSite, phosphoELM]
Cftr: Ser660 [HPRD, PhosphoSite, SIGNOR, phosphoELM; PMID 1377674, 1716180]; Ser670 [PhosphoSite]; Ser698 [HPRD, KEA, PhosphoSite, SIGNOR, phosphoELM; PMID 1377674, 92316961]; Ser710 [PhosphoSite, phosphoELM]; Ser732 [HPRD, KEA, PhosphoSite, SIGNOR, phosphoELM; PMID 1377674, 92316961, 19095655]; Ser763 [HPRD, KEA, PhosphoSite, SIGNOR, phosphoELM; PMID 1377674, 92316961, 19095655]; Ser790 [HPRD, KEA, PhosphoSite, SIGNOR, phosphoELM; PMID 1377674, 92316961, 1716180]; Ser808 [HPRD, KEA, PhosphoSite, SIGNOR, phosphoELM; PMID 1377674, 92316961, 1716180]
Chchd3: Thr11 [PhosphoSite, SIGNOR; PMID 17242405]
Chkb: Ser39 [PhosphoSite, SIGNOR; PMID 27149373]; Ser40 [PhosphoSite, SIGNOR; PMID 27149373]
Chrna7: Ser365 [PhosphoSite]
Ciita: Ser859 [SIGNOR; PMID 11416140]; Ser1075 [SIGNOR; PMID 11416140]
Cited1: Ser79 [PhosphoSite]
Cldn3: Thr193 [HPRD, KEA, PhosphoSite, SIGNOR; PMID 15905176]
Cox4i1: Ser58 [PhosphoSite]
Cpeb3: Ser291 [PhosphoSite]; Ser298 [PhosphoSite]; Ser299 [PhosphoSite]; Ser419 [PhosphoSite]; Ser420 [PhosphoSite]; Ser443 [PhosphoSite]; Thr446 [PhosphoSite]
Creb1: Ser119 [HPRD, KEA, PhosphoSite, phosphoELM; PMID 11018520, 11160957, 11175347, 11698596, 11909979, 11969286, 12235136, 12356771, 15733869, 7958915, 8688081, 8887554, 9528766, 9687510, 9829964]; Ser133 [HPRD, KEA, PhosphoSite, phosphoELM; PMID 11018520, 11160957, 11175347, 11698596, 11909979, 11969286, 12235136, 12356771, 15733869, 7958915, 8688081, 8887554, 9528766, 9687510, 9829964]
Crem: Ser84 [HPRD, KEA, PhosphoSite; PMID 8404858]; Ser121 [HPRD; PMID 8404858]; Ser133 [HPRD, KEA, PhosphoSite; PMID 8404858]
Crhr1: Ser301 [PhosphoSite]
Csf2rb: Ser603 [NCI-PID, PhosphoSite, phosphoELM; PMID 10477722, 10949031, 16437163, 9389692]
Csk: Ser364 [HPRD, KEA, PhosphoSite, SIGNOR; PMID 11181701, 12600271]
Ctbp2: Ser164 [PhosphoSite]
Ctnnb1: Ser45 [HPRD, PhosphoSite, phosphoELM]; Ser552 [HPRD, PhosphoSite, SIGNOR, phosphoELM; PMID 16476742]; Ser675 [HPRD, PhosphoSite, SIGNOR, phosphoELM; PMID 16476742]
Ctnnd1: Ser879 [SIGNOR; PMID 22798526]
Ctps1: Thr455 [PhosphoSite, phosphoELM]
Cul5: Ser730 [SIGNOR; PMID 10898738]
Cux1: Ser1232 [PhosphoSite]; Ser1265 [PhosphoSite]
Cyp17a1: Ser259 [PhosphoSite, phosphoELM]
Cyp3a11: Ser259 [PhosphoSite]; Ser479 [PhosphoSite]
Cyp3a13: Ser478 [PhosphoSite]
Cyp3a41a; Cyp3a41b: Ser119 [PhosphoSite]; Ser134 [PhosphoSite]; Ser259 [PhosphoSite]
Dap3: Ser31 [PhosphoSite]; Thr186 [PhosphoSite]
Dcx: Ser47 [KEA, PhosphoSite; PMID 14741102]; Ser47 [KEA; PMID 14741102]
Ddb1: Ser645 [PhosphoSite]
Ddx25: Thr240 [PhosphoSite]
Des: Ser12 [HPRD, PhosphoSite, phosphoELM]; Thr17 [HPRD, PhosphoSite, phosphoELM]; Thr76 [HPRD, PhosphoSite, phosphoELM]
Disc1: Ser710 [PhosphoSite]
Dlc1: Ser432 [PhosphoSite]; Ser550 [PhosphoSite]
Dlx3: Ser10 [PhosphoSite]
Dmtn: Ser381 [HPRD, KEA, PhosphoSite, phosphoELM; PMID 7615546]
Dnajc5: Ser10 [HPRD, KEA, PhosphoSite, SIGNOR, phosphoELM; PMID 17322306, 17924679, 18088087, 18452278, 18669648, 18707149, 18767875, 19651622, 19664995, 20058876, 20068231, 20166139, 20230923, 11604405, 14997482, 16083285, 17081983, 18951872]
Dnm1l: Ser643 [PhosphoSite, phosphoELM]
Dpysl2: Thr555 [PhosphoSite]
Dsp: Ser2250 [KEA; PMID 15302935, 7525582]; Ser2850 [HPRD, KEA, PhosphoSite, SIGNOR, phosphoELM; PMID 18669648, 20068231, 7525582, 15302935]; Ser2860 [SIGNOR; PMID 7525582]
Dtnb: Thr424 [PhosphoSite]
Duox1: Ser955 [PhosphoSite, SIGNOR; PMID 19144650]
Dynlrb1: Ser73 [PhosphoSite, SIGNOR; PMID 23333499]
E2f1: Thr130 [PhosphoSite, SIGNOR; PMID 33110360]; His357 [SIGNOR; PMID 33110360]
Eef2k: Ser77 [KEA; PMID 14709557]; Ser365 [HPRD, KEA, SIGNOR; PMID 11171059, 11500364, 14709557, 15024086]; Ser397 [KEA; PMID 14709557]; Ser499 [HPRD, KEA, PhosphoSite, SIGNOR; PMID 11171059]
Emsy: Thr171 [PhosphoSite]
En2: Ser267 [PhosphoSite]
Ensa: Ser109 [PhosphoSite]
Epb42: Ser248 [PhosphoSite, phosphoELM]
Erbb2: Thr687 [KEA, NCI-PID, PhosphoSite, SIGNOR, phosphoELM; PMID 9855018, 18799465]
Ern1: Ser724 [PhosphoSite]
Espl1: Ser1497 [PhosphoSite, phosphoELM]
Esr1: Ser240 [SIGNOR; PMID 9891036]; Ser309 [SIGNOR; PMID 15193262]
Etv1: Ser191 [HPRD, KEA, PhosphoSite, SIGNOR, phosphoELM; PMID 11551945, 12213813, 12569367, 12917345]; Ser216 [HPRD, KEA, PhosphoSite, phosphoELM; PMID 11551945, 12213813, 12569367, 12917345]; Ser334 [HPRD, KEA, PhosphoSite, SIGNOR, phosphoELM; PMID 12213813, 12569367]
Etv5: Ser367 [PhosphoSite, SIGNOR, phosphoELM; PMID 11682477]
Ezr: Ser66 [PhosphoSite]
Fcor: Thr93 [PhosphoSite]
Fhip2b: Ser326 [PhosphoSite]
Flna: Ser2152 [HPRD, KEA, PhosphoSite, SIGNOR, phosphoELM; PMID 15024089, 15228085]; Thr2336 [KEA; PMID 17564427]; Ser2615 [KEA; PMID 17564427]
Flnc: Ser2625 [PhosphoSite]
Fos: Ser362 [HPRD, KEA, PhosphoSite, SIGNOR, phosphoELM; PMID 1545828, 18452278, 20068231, 8248197, 9920881]
Foxo1: Ser150 [PhosphoSite]; Ser273 [PhosphoSite]
Frat1: Ser181 [SIGNOR; PMID 16982607]
Fxyd1: Ser83 [HPRD, PhosphoSite, SIGNOR, phosphoELM; PMID 15621037, 21220422]; Ser88 [HPRD, PhosphoSite, SIGNOR, phosphoELM; PMID 21220422]
Fyn: Ser21 [HPRD, PhosphoNetworks, PhosphoSite, Reactome, SIGNOR, phosphoELM; PMID 20658524]
Gabra2: Ser359 [PhosphoSite]
Gabrb1: Ser409 [PhosphoSite]; Ser410 [PhosphoSite]; Ser434 [PhosphoSite, phosphoELM]
Gabrr1: Ser445 [HPRD, SIGNOR; PMID 12175859]
Gad1: Thr92 [HPRD, PhosphoSite]
Gata3: Ser308 [PhosphoSite]
Gata4: Ser261 [PhosphoSite, phosphoELM]
Gcm1: Ser269 [PhosphoSite]; Ser276 [PhosphoSite]
Gfap: Thr7 [HPRD, PhosphoSite, SIGNOR, phosphoELM; PMID 2155236]; Ser8 [HPRD, PhosphoSite, phosphoELM]; Ser12 [HPRD, KEA, PhosphoSite, SIGNOR, phosphoELM; PMID 2114109, 2155236, 7822264, 9099667, 12177195, 12686604]; Ser15 [HPRD, KEA, PhosphoSite, SIGNOR, phosphoELM; PMID 2114109, 2155236, 7822264, 9099667, 12177195, 12686604]; Ser35 [SIGNOR; PMID 2155236]
Gfpt1: Ser205 [HPRD, PhosphoSite, phosphoELM]; Ser235 [PhosphoSite, phosphoELM]; Ser251 [PhosphoSite]
Gfpt2: Ser202 [PhosphoSite, phosphoELM]
Gja1: Ser364 [PhosphoSite]; Ser365 [PhosphoSite]; Ser369 [PhosphoSite]; Ser373 [PhosphoSite]
Gja5: Thr120 [SIGNOR; PMID 10728420]; Ser345 [HPRD, KEA, SIGNOR; PMID 10728420]
Gjb1: Ser233 [HPRD, KEA, PhosphoSite, SIGNOR, phosphoELM; PMID 8390988]
Gjd2: Ser110 [PhosphoSite]; Ser293 [PhosphoSite]; Ser306 [PhosphoSite]; Ser315 [PhosphoSite]
Gli1: Ser545 [PhosphoSite]; Ser561 [PhosphoSite]; Ser642 [PhosphoSite]
Gli3: Ser849 [NCI-PID, PhosphoSite, Reactome, SIGNOR; PMID 10693759]; Ser865 [NCI-PID, PhosphoSite, Reactome, SIGNOR; PMID 10693759]; Ser877 [NCI-PID, PhosphoSite, Reactome, SIGNOR; PMID 10693759]; Ser907 [NCI-PID, PhosphoSite, Reactome, SIGNOR; PMID 10693759]; Ser980 [NCI-PID, PhosphoSite, Reactome, SIGNOR; PMID 10693759]; Ser1006 [NCI-PID, PhosphoSite, Reactome, SIGNOR; PMID 10693759]
Glul: Thr301 [PhosphoSite]; Ser343 [PhosphoSite]
Gmfb: Thr27 [HPRD, KEA, PhosphoSite, SIGNOR, phosphoELM; PMID 9030586]; Ser83 [HPRD, KEA, PhosphoSite, SIGNOR, phosphoELM; PMID 9030586]
Gna13: Thr203 [HPRD, KEA, PhosphoSite, SIGNOR, phosphoELM; PMID 12399457]
Gnmt: Ser10 [HPRD, KEA; PMID 12697024, 2722853]
Gp1bb: Ser191 [HPRD, KEA, PhosphoSite, SIGNOR, phosphoELM; PMID 18088087, 19651622, 20058876, 20166139, 2504723, 89359414]
Gpr15: Ser357 [PhosphoSite]
Gria1: Ser849 [PhosphoSite]; Ser863 [HPRD, KEA, PhosphoSite, SIGNOR; PMID 8663994]
Gria4: Ser862 [HPRD, KEA, PhosphoSite, SIGNOR, phosphoELM; PMID 10366608, 12536214]
Grik2: Ser697 [PhosphoSite, phosphoELM]; Ser715 [HPRD, SIGNOR, phosphoELM; PMID 8094892]
Grin1: Ser897 [PhosphoSite]
Grin2b: Ser1166 [PhosphoSite, SIGNOR; PMID 24431445]; Ser1303 [PhosphoSite]; Tyr1472 [PhosphoSite]
Grk1: Ser21 [HPRD, KEA, PhosphoSite, phosphoELM; PMID 15946941]
Grk2: Ser685 [HPRD, KEA, PhosphoSite, SIGNOR, phosphoELM; PMID 11278469]
Grm5: Ser870 [PhosphoSite]
Gsk3a: Ser21 [HPRD, KEA, PhosphoSite, SIGNOR, phosphoELM; PMID 11035810, 11749387, 11884598, 12054501, 18691976, 19413330, 8524413]
Gsk3b: Ser9 [HPRD, KEA, PhosphoSite, SIGNOR, phosphoELM; PMID 12054501, 18669648, 18691976, 11035810, 12147701, 15845746, 16039586, 16522636, 16543730, 8524413, 19836308]
Gstp1: Ser185 [PhosphoSite]
Gstp2: Ser185 [PhosphoSite]
Gys1: Ser8 [HPRD, KEA, PhosphoSite, SIGNOR; PMID 2117608, 6263629]; Ser698 [SIGNOR; PMID 196939]; Ser711 [HPRD, KEA, PhosphoSite; PMID 18691976, 19413330, 2117608]
H1-1: Ser129 [PhosphoSite]
H1-4: Ser36 [HPRD, PhosphoSite, phosphoELM]
H2bc14: Ser15 [phosphoELM]; Ser33 [PhosphoSite, phosphoELM]; Ser37 [PhosphoSite, phosphoELM]
H2bc18: Ser15 [phosphoELM]; Ser33 [PhosphoSite, phosphoELM]; Ser37 [PhosphoSite, phosphoELM]
H2bc4; H2bc6; H2bc8: Ser15 [phosphoELM]; Ser33 [PhosphoSite, phosphoELM]; Ser37 [PhosphoSite, phosphoELM]
H3-3a; H3-3b: Ser11 [HPRD, PhosphoSite, SIGNOR, phosphoELM; PMID 10464286]; Ser29 [HPRD, PhosphoSite, phosphoELM]
H3c1; H3c8; H3c10; H3c11: Ser11 [KEA; PMID 11749379]
H3c2; H3c3; H3c4; H3c6; H3c7; H3c13; H3c14; H3c15: Ser11 [KEA; PMID 11749379]
Hand1: Ser98 [HPRD, KEA, PhosphoSite, SIGNOR, phosphoELM; PMID 14636580]; Thr107 [HPRD, KEA, SIGNOR, phosphoELM; PMID 14636580]; Ser109 [HPRD, KEA, SIGNOR, phosphoELM; PMID 14636580]
Hcn4: Ser14 [PhosphoSite]; Ser99 [PhosphoSite]; Ser110 [PhosphoSite]; Ser117 [PhosphoSite]
Hdac4: Ser264 [PhosphoSite]; Ser265 [PhosphoSite]; Ser584 [PhosphoSite]
Hdac5: Ser270 [PhosphoSite, SIGNOR; PMID 22865920]
Hdac8: Ser39 [HPRD, KEA, NCI-PID, PhosphoSite, SIGNOR, phosphoELM; PMID 14701748, 16809764]
Hif1a: Thr63 [PhosphoSite]; Thr457 [PhosphoSite]; Ser761 [PhosphoSite]
Hmgcr: Ser871 [HPRD, KEA, PhosphoSite, SIGNOR; PMID 2369897]
Hmgn1: Ser7 [HPRD, KEA, PhosphoSite, SIGNOR, phosphoELM; PMID 11438671, 12773393, 17924679, 20166139]; Ser20 [HPRD, KEA, PhosphoSite, phosphoELM; PMID 10739259, 11438671, 20068231]; Ser24 [HPRD, KEA, PhosphoSite, phosphoELM; PMID 11438671, 20068231]
Hmgn2: Ser25 [HPRD, KEA, PhosphoSite; PMID 11438671]; Ser29 [HPRD, KEA, PhosphoSite, phosphoELM; PMID 11438671]
Hnf4a: Ser143 [PhosphoSite]
Hnrnpa1: Ser199 [PhosphoSite, phosphoELM]
Hnrnpd: Thr87 [SIGNOR; PMID 11903055]
Hras: Ser177 [PhosphoSite]
Hrh1: Ser397 [SIGNOR; PMID 15328002]; Ser399 [PhosphoSite, SIGNOR, phosphoELM; PMID 15328002]
Hsf1: Ser320 [HPRD, PhosphoSite, RLIMS-P, SIGNOR; PMID 21085490]
Hsp90aa1: Thr90 [PhosphoSite, SIGNOR; PMID 21919888]
Hsp90ab1: Thr89 [PhosphoSite]
Hspa1a: Ser418 [PhosphoSite]
Hspa1b: Ser418 [PhosphoSite]
Hspb1: Ser15 [PhosphoSite]; Ser86 [HPRD, PhosphoSite, phosphoELM]; Thr147 [PhosphoSite]
Hspb6: Ser16 [HPRD, KEA, PhosphoSite, SIGNOR; PMID 11749379, 10196226]
Hspb8: Ser57 [KEA, PhosphoSite; PMID 18298377]
Igf2r: Ser2337 [SIGNOR; PMID 8318012]
Immt: Ser530 [PhosphoSite, SIGNOR; PMID 27153535]
Inpp5d: Ser30 [PhosphoSite]; Ser38 [PhosphoSite]; Ser162 [PhosphoSite]; Ser173 [PhosphoSite]; Ser246 [PhosphoSite]; Ser260 [PhosphoSite]; Ser269 [PhosphoSite]; Ser441 [PhosphoSite]; Ser775 [PhosphoSite]; Ser935 [PhosphoSite]; Thr964 [PhosphoSite]; Ser972 [PhosphoSite]; Ser977 [PhosphoSite]; Ser1023 [PhosphoSite]; Thr1092 [PhosphoSite]; Ser1114 [PhosphoSite]; Ser1161 [PhosphoSite]
Invs: Thr799 [PhosphoSite]
Irs1: Ser789 [KEA; PMID 12624099]; Ser1096 [SIGNOR; PMID 17360977]; Ser1213 [SIGNOR; PMID 17360977]; Ser1214 [SIGNOR; PMID 17360977]
Irs2: Ser1137 [PhosphoSite]; Ser1138 [PhosphoSite]
Itch: Ser411 [PhosphoSite]; Thr425 [PhosphoSite]
Itga4: Ser1028 [HPRD, KEA, PhosphoSite, SIGNOR, phosphoELM; PMID 11533025, 18578522, 18707149, 20166139]
Itgb4: Ser1366 [PhosphoSite, SIGNOR, phosphoELM; PMID 17615294]
Itpka: Ser119 [PhosphoSite, SIGNOR; PMID 9374536]; Ser121 [SIGNOR; PMID 9374536]
Itpr1: Ser1588 [HPRD, KEA, PhosphoSite, SIGNOR; PMID 12529267, 14741364, 19144319, 18669648, 18767875, 19007248, 20068231, 20166139]; Ser1749 [HPRD, PhosphoSite, phosphoELM]; Ser1755 [HPRD, KEA, PhosphoSite, SIGNOR; PMID 8132598, 12529267, 18669648, 19651622, 20068231]; Ser1764 [HPRD, KEA, SIGNOR; PMID 8132598, 12529267, 18669648, 19651622, 20068231]
Itpr2: Ser937 [PhosphoSite]
Kcna1: Ser446 [PhosphoSite]
Kcna4: Thr602 [PhosphoSite]
Kcnd2: Thr38 [KEA, PhosphoSite; PMID 10681507]; Ser552 [KEA, PhosphoSite; PMID 10681507]
Kcnh2: Ser285 [HPRD, KEA, PhosphoSite, SIGNOR, phosphoELM; PMID 11953308, 10488078]; Ser892 [PhosphoSite, SIGNOR; PMID 10488078]; Thr897 [SIGNOR; PMID 10488078]; Ser1140 [HPRD, KEA, PhosphoSite, SIGNOR, phosphoELM; PMID 10837251, 11953308, 19651622, 10488078]
Kcnj1: Ser25 [PhosphoSite]
Kcnj11: Thr224 [KEA, PhosphoSite; PMID 11749379]; Ser372 [KEA; PMID 11749379]
Kcnj13: Ser287 [PhosphoSite, SIGNOR; PMID 18976636]
Kcnj2: Ser426 [PhosphoSite]
Kcnj3: Ser385 [PhosphoSite, SIGNOR; PMID 19151997]
Kcnj5: Thr199 [PhosphoSite]; Ser412 [PhosphoSite]
Kcnk18: Ser264 [PhosphoSite]
Kcnk3: Ser395 [PhosphoSite, SIGNOR; PMID 21357689]
Kcnma1: Ser701 [PhosphoSite]; Ser899 [PhosphoSite]
Kcnn2: Ser724 [SIGNOR; PMID 16513649]; Ser827 [PhosphoSite, SIGNOR; PMID 16513649]; Ser828 [PhosphoSite, SIGNOR; PMID 16513649]; Ser829 [PhosphoSite, SIGNOR; PMID 16513649]
Kcnq1: Ser27 [PhosphoSite]
Kcnq2: Ser440 [PhosphoSite]; Ser457 [PhosphoSite]
Kcnq5: Ser89 [PhosphoSite, SIGNOR; PMID 30061510]
Kdelr1: Ser209 [PhosphoSite, SIGNOR; PMID 14517323]
Kdm3a: Ser265 [PhosphoSite]
Kdm6b: Thr1044 [PhosphoSite]
Kif3a: Ser689 [PhosphoSite]
Kifap3: Ser102 [PhosphoSite]
Klhl3: Ser433 [PhosphoSite]
Kras: Ser181 [PhosphoSite]
Ksr1: Ser838 [PhosphoSite]
Lamtor4: Ser67 [PhosphoSite]
Lasp1: Ser99 [SIGNOR; PMID 12432067]; Thr156 [PhosphoSite]
Lck: Ser42 [HPRD, KEA, PhosphoSite, SIGNOR, phosphoELM; PMID 8506364, 8226850]
Lcp1: Ser5 [HPRD, KEA, PhosphoSite, SIGNOR, phosphoELM; PMID 10446213, 19651622, 20058876, 20166139, 20230923, 16636079]; Ser7 [PhosphoSite, phosphoELM]
Ldb3: Ser265 [PhosphoSite]; Ser296 [PhosphoSite]
Lipe: Ser557 [HPRD, KEA, PhosphoSite, SIGNOR, phosphoELM; PMID 9417067, 11581251]; Ser559 [HPRD, KEA, PhosphoSite, SIGNOR, phosphoELM; PMID 9417067, 9636039]; Ser650 [HPRD, KEA, PhosphoSite, Reactome, SIGNOR, phosphoELM; PMID 14641008, 9417067, 11581251]; Ser651 [HPRD, KEA, PhosphoSite, SIGNOR, phosphoELM; PMID 14641008, 9417067, 11581251]
Lrp1: Ser4521 [HPRD, KEA, PhosphoSite, SIGNOR, phosphoELM; PMID 11158305, 19651622, 12069755]
Lrrk2: Ser910 [PhosphoSite]; Ser935 [PhosphoSite]; Ser1443 [PhosphoSite]; Ser1444 [PhosphoSite, SIGNOR; PMID 24351927]
Map1lc3a: Ser12 [PhosphoSite]
Map2: Ser319 [HPRD, PhosphoSite, SIGNOR; PMID 11029056]; Ser1680 [HPRD, PhosphoSite, SIGNOR; PMID 11029056]; Ser1711 [SIGNOR; PMID 11029056]; Ser1743 [SIGNOR; PMID 11029056]; Ser1783 [HPRD, PhosphoSite, SIGNOR, phosphoELM; PMID 11029056]
Map3k2: Ser153 [PhosphoSite]
Map3k3: Ser166 [HPRD, KEA; PMID 12392720, 18691976, 19651622, 12761204]; Ser197 [HPRD, KEA, PhosphoSite, phosphoELM; PMID 12392720, 18691976, 19651622, 12761204]; Ser337 [HPRD, KEA; PMID 12392720, 18691976, 12761204]

Enzyme: Prkaca (part 1 of 2)
Protein name: cAMP-dependent protein kinase catalytic subunit alpha